1,6-anhydro-N-acetylmuramate degradation in Spirosoma aureum

Class: Amino-sugar metabolism. Proteins placed by automatic annotation (unreviewed entries).

Member: anhydro-N-acetylmuramic acid kinase (EC 2.7.1.170). Genes: anmK (G8759_35505, A0A6G9AYY5)
  1,6-anhydro-N-acetyl-beta-muramate + ATP + H2O = N-acetyl-D-muramate 6-phosphate + ADP + H(+) [RHEA:24952]
